Limosilactobacillus fermentum MWLf-4
====================================

Carbohydrate-active enzymes of this genome, by CAZy family (locus or protein name [GenBank protein]).
Taxonomy ID: 1613
Lineage: cellular organisms; Bacteria; Bacillati; Bacillota; Bacilli; Lactobacillales; Lactobacillaceae; Limosilactobacillus
Glycoside Hydrolases (GH) in 15 proteins; GlycosylTransferases (GT) in 23 proteins; Carbohydrate-Binding Modules (CBM) in 5 proteins

GH2
  MWLf4_1938 (LacZ) [WCL67061.1]
GH8
  MWLf4_2072 (fragment) [WCL67185.1]
GH13
  MWLf4_1404 (MalL) [WCL66554.1]
GH25
  MWLf4_0446 [WCL65613.1]
GH25+CBM50+CBM50+CBM50
  MWLf4_0904 [WCL66056.1]
GH32
  MWLf4_0305 (SacA) [WCL65478.1]
GH36
  MWLf4_2242 (GalA) [WCL67355.1]
GH65
  MWLf4_0029 (MapA) [WCL65211.1]
GH73
  MWLf4_1987 [WCL67100.1]
  MWLf4_0519 [WCL65685.1]
  MWLf4_0606 [WCL65760.1]
  MWLf4_0426 [WCL65593.1]
GH73+CBM50+CBM50+CBM50+CBM50+CBM50
  MWLf4_2276 [WCL67389.1]
GH140
  MWLf4_1045 [WCL66196.1]
GHnc
  MWLf4_0893 [WCL66045.1]
GT2
  MWLf4_2074 [WCL67187.1]
  MWLf4_0528 [WCL65694.1]
  MWLf4_0524 [WCL65690.1]
  MWLf4_0790 (fragment) [WCL65942.1]
  MWLf4_0527 [WCL65693.1]
  MWLf4_0522 [WCL65688.1]
  MWLf4_0110 [WCL65291.1]
GT4
  MWLf4_0106 [WCL65287.1]
  MWLf4_0061 (TagE) [WCL65243.1]
  MWLf4_0550 (MgS) [WCL65716.1]
  MWLf4_0060 (TagE) [WCL65242.1]
  MWLf4_0551 (CpoA) [WCL65717.1]
GT14
  MWLf4_0114 [WCL65295.1]
GT28
  MWLf4_1568 (MurG) [WCL66717.1]
GT51
  MWLf4_0768 (MrcA) [WCL65920.1]
  MWLf4_0621 (Pbp2A) [WCL65774.1]
GT111
  MWLf4_0108 [WCL65289.1]
  MWLf4_0512 [WCL65678.1]
GT113
  MWLf4_0526 [WCL65692.1]
GT119
  MWLf4_1539 (FtsW) [WCL66688.1]
  MWLf4_1703 (RodA) [WCL66830.1]
GT125
  MWLf4_0513 [WCL65679.1]
GTnc
  MWLf4_0109 [WCL65290.1]
CBM50
  MWLf4_1628 [WCL66755.1]
  MWLf4_1765 [WCL66890.1]
  MWLf4_0576 [WCL65730.1]